L-proline degradation

Organism: Oryza nivara
Source: OnivaraCyc enzyme list, placed on PMN pathways by enzyme name (computationally predicted pathway/genome database)

Identifier: PROUT-PWY
Synonyms: L-proline utilization
Pathway class: L-proline Degradation
Evidence in the reference record: experimental

Summary (from the reference record of this pathway):
Like in other organisms, proline degradation in plants is catalyzed by sequential actions of two enzymes, proline dehydrogenase 1 and 1-pyrroline-5-carboxylate dehydrogenase. The cofactor of the former is unknown, whereas 1-pyrroline-5-carboxylate dehydrogenase uses both NAD+ and NADP+ as a cofactor, with a preference for NAD+. Both enzymes are localized in the mitochondria [PMID 12223682].

Reaction steps:
1. an electron-transfer quinone + L-proline [in] => an electron-transfer quinol + H+ [in] + (S)-1-pyrroline-5-carboxylate [in] (EC 1.5.5.2; RXN-14903; location: inner membrane (sensu Gram-negative Bacteria))
   enzyme: proline dehydrogenase, encoded by ONIVA10G20400
2. H+ + H2O + (S)-1-pyrroline-5-carboxylate <=> L-glutamate 5-semialdehyde (SPONTPRO-RXN; spontaneous)
3. L-glutamate 5-semialdehyde + H2O + NAD+ => L-glutamate + NADH + 2 H+ (EC 1.2.1.88; RXN-14116)
   enzyme: 1-pyrroline-5-carboxylate dehydrogenase, encoded by ONIVA06G12890, ONIVA05G24780, ONIVA05G19810, ONIVA05G07300, ONIVA01G42120

Genes (6): ONIVA10G20400, ONIVA06G12890, ONIVA05G24780, ONIVA05G19810, ONIVA05G07300, ONIVA01G42120
